A KEGG organism pathway
Organism: Pseudomonas bijieensis (Prokaryotes > Bacteria > other Gammaproteobacteria > Pseudomonas)
Derived from the reference map by orthology, which does not show that the pathway is active here.

[Reaction sequence 1 (genes listed for only part of it)]
(1) D-Glyceraldehyde 3-phosphate + Pyruvate <=> 1-Deoxy-D-xylulose 5-phosphate. Pyruvate + D-Glyceraldehyde 3-phosphate <=> 1-Deoxy-D-xylulose 5-phosphate + CO2 (R05636, EC 2.2.1.7). Catalysed by 1-deoxy-D-xylulose-5-phosphate synthase: dxs (GN234_21740).
(2) 1-Deoxy-D-xylulose 5-phosphate => 2-C-Methyl-D-erythritol 4-phosphate. 2-C-Methyl-D-erythritol 4-phosphate + NADP+ <=> 1-Deoxy-D-xylulose 5-phosphate + NADPH + H+ (R05688, EC 1.1.1.267). Catalysed by 1-deoxy-D-xylulose-5-phosphate reductoisomerase: GN234_12585.
(3) 2-C-Methyl-D-erythritol 4-phosphate => 4-(Cytidine 5'-diphospho)-2-C-methyl-D-erythritol. 2-C-Methyl-D-erythritol 4-phosphate + CTP <=> 4-(Cytidine 5'-diphospho)-2-C-methyl-D-erythritol + Diphosphate (R05633, EC 2.7.7.60). Catalysed by 2-C-methyl-D-erythritol 4-phosphate cytidylyltransferase: ispD (GN234_12505).
(4) 4-(Cytidine 5'-diphospho)-2-C-methyl-D-erythritol => 2-Phospho-4-(cytidine 5'-diphospho)-2-C-methyl-D-erythritol. 4-(Cytidine 5'-diphospho)-2-C-methyl-D-erythritol + ATP <=> 2-Phospho-4-(cytidine 5'-diphospho)-2-C-methyl-D-erythritol + ADP (R05634, EC 2.7.1.148). Catalysed by 4-diphosphocytidyl-2-C-methyl-D-erythritol kinase: ispE (GN234_23170).
(5) 2-Phospho-4-(cytidine 5'-diphospho)-2-C-methyl-D-erythritol => 2-C-Methyl-D-erythritol 2,4-cyclodiphosphate. 2-Phospho-4-(cytidine 5'-diphospho)-2-C-methyl-D-erythritol <=> 2-C-Methyl-D-erythritol 2,4-cyclodiphosphate + CMP (R05637, EC 4.6.1.12). Catalysed by 2-C-methyl-D-erythritol 2,4-cyclodiphosphate synthase: ispF (GN234_12485).
(6) 2-C-Methyl-D-erythritol 2,4-cyclodiphosphate => 1-Hydroxy-2-methyl-2-butenyl 4-diphosphate. 2-C-Methyl-D-erythritol 2,4-cyclodiphosphate + 2 Reduced ferredoxin <=> 1-Hydroxy-2-methyl-2-butenyl 4-diphosphate + H2O + 2 Oxidized ferredoxin (R08689, EC 1.17.7.1). Catalysed by (E)-4-hydroxy-3-methylbut-2-enyl-diphosphate synthase: ispG (GN234_13150). Alternatively: 1-Hydroxy-2-methyl-2-butenyl 4-diphosphate + H2O + Oxidized flavodoxin <=> 2-C-Methyl-D-erythritol 2,4-cyclodiphosphate + Reduced flavodoxin (R10859, EC 1.17.7.3). Catalysed by (E)-4-hydroxy-3-methylbut-2-enyl-diphosphate synthase: ispG.
(7) 1-Hydroxy-2-methyl-2-butenyl 4-diphosphate => Isopentenyl diphosphate. 1-Hydroxy-2-methyl-2-butenyl 4-diphosphate + 2 Reduced ferredoxin + 2 H+ <=> Isopentenyl diphosphate + 2 Oxidized ferredoxin + H2O (R05884, EC 1.17.7.4). Catalysed by 4-hydroxy-3-methylbut-2-en-1-yl diphosphate reductase: ispH (GN234_22630).
(8) Isopentenyl diphosphate <=> Dimethylallyl diphosphate. Reaction R01123. No gene is listed for this step.

[Reaction sequence 2]
(1) Dimethylallyl diphosphate + Isopentenyl diphosphate => Geranyl diphosphate. Dimethylallyl diphosphate + Isopentenyl diphosphate <=> Diphosphate + Geranyl diphosphate (R01658, EC 2.5.1.1). Catalysed by geranylgeranyl diphosphate synthase, type II: ispA (GN234_21745).
(2) Geranyl diphosphate + Isopentenyl diphosphate => trans,trans-Farnesyl diphosphate. Geranyl diphosphate + Isopentenyl diphosphate <=> Diphosphate + trans,trans-Farnesyl diphosphate (R02003, EC 2.5.1.10). Catalysed by geranylgeranyl diphosphate synthase, type II: ispA.
(3) trans,trans-Farnesyl diphosphate + Isopentenyl diphosphate => Geranylgeranyl diphosphate. trans,trans-Farnesyl diphosphate + Isopentenyl diphosphate <=> Diphosphate + Geranylgeranyl diphosphate (R02061, EC 2.5.1.29). Catalysed by geranylgeranyl diphosphate synthase, type II: ispA.

[Further reactions]
  Acetyl-CoA <=> Acetoacetyl-CoA. 2 Acetyl-CoA <=> CoA + Acetoacetyl-CoA (R00238, EC 2.3.1.9). Catalysed by acetyl-CoA C-acetyltransferase: GN234_02720, GN234_07625, GN234_14755, GN234_27105.
  trans-Anhydromevalonate 5-phosphate => Isopentenyl phosphate. trans-Anhydromevalonate 5-phosphate <=> Isopentenyl phosphate + CO2 (R12895, EC 4.1.1.126). Catalysed by flavin prenyltransferase: GN234_21995.
  1-Hydroxy-2-methyl-2-butenyl 4-diphosphate => Dimethylallyl diphosphate. Dimethylallyl diphosphate + 2 Oxidized ferredoxin + H2O <=> 1-Hydroxy-2-methyl-2-butenyl 4-diphosphate + 2 Reduced ferredoxin + 2 H+ (R08210, EC 1.17.7.4). Catalysed by 4-hydroxy-3-methylbut-2-en-1-yl diphosphate reductase: ispH.
  trans,trans-Farnesyl diphosphate => di-trans,poly-cis-Undecaprenyl diphosphate. trans,trans-Farnesyl diphosphate + 8 Isopentenyl diphosphate <=> di-trans,poly-cis-Undecaprenyl diphosphate + 8 Diphosphate (R06447, EC 2.5.1.31). Catalysed by undecaprenyl diphosphate synthase: uppS (GN234_12595).
  trans,trans-Farnesyl diphosphate => all-trans-Octaprenyl diphosphate. trans,trans-Farnesyl diphosphate + 5 Isopentenyl diphosphate <=> all-trans-Octaprenyl diphosphate + 5 Diphosphate (R09248, EC 2.5.1.90). Catalysed by octaprenyl-diphosphate synthase: GN234_22565.

This pathway is Terpenoid backbone biosynthesis - Pseudomonas bijieensis.
KEGG pathway pbz00900
Class: Metabolism > Metabolism of terpenoids and polyketides
